One subsystem of EMBL GEMs Borrelia mayonii MN14 1420, a genome-scale metabolic model of Borrelia mayonii MN14 1420: 28 reactions and 14 genes.
The model file names no subsystems; reactions are grouped by the subsystem or pathway that their identifiers have in BiGG, VMH, KEGG or MetaCyc, so a group may be only a fragment of its pathway.

1. Murein D,D-endopeptidase (murein4px4px4p) (periplasm)
   H2O + Three disacharide linked murein units (tetrapeptide crosslinked tetrapeptide (A2pm->D-ala) & tetrapeptide corsslinked tetrapeptide (A2pm->D-ala)) (middle of chain) => Three disacharide linked murein units (tetrapeptide crosslinked tetrapeptide (A2pm->D-ala), one uncrosslinked tetrapaptide) (middle of chain)  (periplasm)

2. Murein lytic transglycosylase (murein4px4p4p) (periplasm)
   Three disacharide linked murein units (tetrapeptide crosslinked tetrapeptide (A2pm->D-ala), one uncrosslinked tetrapaptide) (middle of chain) => N-Acetyl-D-glucosamine(anhydrous)N-Acetylmuramyl-tetrapeptide + Two disacharide linked murein units, tetrapeptide corsslinked tetrapeptide (A2pm->D-ala) (middle of chain)  (periplasm)
   Genes: WP_075552491.1

3. N-Acetyl-D-glucosamine(anhydrous)N-Acetylmuramyl-tetrapeptide amidase (periplasm)
   N-Acetyl-D-glucosamine(anhydrous)N-Acetylmuramyl-tetrapeptide + H2O => L-alanine-D-glutamate-meso-2,6-diaminoheptanedioate-D-alanine + N-Acetyl-D-glucosamine(anhydrous)N-Acetylmuramic acid  (periplasm)
   Genes: WP_075552503.1

4. Tetrapeptide (LalaDgluMdapDala) transport via ABC system (periplasm)
   ATP [cytosol] + H2O [cytosol] + L-alanine-D-glutamate-meso-2,6-diaminoheptanedioate-D-alanine [periplasm] => L-alanine-D-glutamate-meso-2,6-diaminoheptanedioate-D-alanine [cytosol] + ADP [cytosol] + H+ [cytosol] + Phosphate [cytosol]
   Genes: WP_075552027.1 and WP_075552028.1 and WP_075552029.1 and WP_075552030.1 and WP_075552525.1

5. Tetrapeptide L,D-carboxypeptidase
   L-alanine-D-glutamate-meso-2,6-diaminoheptanedioate-D-alanine + H2O => L-alanine-D-glutamate-meso-2,6-diaminoheptanedioate + D-Alanine  (cytosol)

6. L-alanyl-gamma-D-glutamyl-meso-diaminopimelate hydrolase
   L-alanine-D-glutamate-meso-2,6-diaminoheptanedioate + H2O => Meso-2,6-Diaminoheptanedioate + L-alanine-D-glutamate  (cytosol)

7. L-alanyl-gamma-glutamate epimerase, EC 5.1.1.20
   L-alanine-D-glutamate <=> L-alanine-L-glutamate  (cytosol)

8. L-alanyl-gamma-L-glutamate peptidase, EC 3.4.13.18
   L-alanine-L-glutamate + H2O => L-Alanine + L-Glutamate  (cytosol)
   Genes: WP_075552269.1

9. UDP-N-acetylmuramate:L-alanyl-gamma-D-glutamyl-meso-diaminopimelate ligase
   L-alanine-D-glutamate-meso-2,6-diaminoheptanedioate + ATP + UDP-N-acetylmuramate => ADP + H+ + Phosphate + UDP-N-acetylmuramoyl-L-alanyl-D-gamma-glutamyl-meso-2,6-diaminopimelate  (cytosol)

10. GlcNAc-anhMurNAc tetrapeptide transport in via proton symport (periplasm)
   N-Acetyl-D-glucosamine(anhydrous)N-Acetylmuramyl-tetrapeptide [periplasm] + H+ [periplasm] => N-Acetyl-D-glucosamine(anhydrous)N-Acetylmuramyl-tetrapeptide [cytosol] + H+ [cytosol]

11. N-Acetyl-D-glucosamine(anhydrous)N-Acetylmuramyl-tetrapeptide amidase
   N-Acetyl-D-glucosamine(anhydrous)N-Acetylmuramyl-tetrapeptide + H2O => L-alanine-D-glutamate-meso-2,6-diaminoheptanedioate-D-alanine + N-Acetyl-D-glucosamine(anhydrous)N-Acetylmuramic acid  (cytosol)
   Genes: WP_075552503.1

12. N-Acetyl-D-glucosamine(anhydrous)N-Acetylmuramyl beta -1,4-N-acetylglucosaminidase
   N-Acetyl-D-glucosamine(anhydrous)N-Acetylmuramic acid + H2O => N-Acetyl-D-glucosamine + 1,6-anhydrous-N-Acetylmuramate  (cytosol)
   Genes: WP_075551739.1

13. N-acetylglucosamine kinase, EC 2.7.1.59
   N-Acetyl-D-glucosamine + ATP => N-Acetyl-D-glucosamine 6-phosphate + ADP + H+  (cytosol)

14. 1,6-anhydrous-N-Acetylmuramate kinase
   1,6-anhydrous-N-Acetylmuramate + ATP + H2O => N-acetylmuramate 6-phosphate + ADP + H+  (cytosol)

15. N-Acetyl-D-glucosamine(anhydrous)N-Acetylmuramyl-tetrapeptide L,D-carboxypeptidase
   N-Acetyl-D-glucosamine(anhydrous)N-Acetylmuramyl-tetrapeptide + H2O => D-Alanine + N-Acetyl-D-glucosamine(anhydrous)N-Acetylmuramyl-tripeptide  (cytosol)

16. N-Acetyl-D-glucosamine(anhydrous)N-Acetylmuramyl-tripeptide amidase
   N-Acetyl-D-glucosamine(anhydrous)N-Acetylmuramyl-tripeptide + H2O => L-alanine-D-glutamate-meso-2,6-diaminoheptanedioate + N-Acetyl-D-glucosamine(anhydrous)N-Acetylmuramic acid  (cytosol)
   Genes: WP_075552503.1

17. N-Acetyl-D-glucosamine(anhydrous)N-Acetylmuramyl-tripeptide beta -1,4-N-acetylglucosaminidase
   N-Acetyl-D-glucosamine(anhydrous)N-Acetylmuramyl-tripeptide + H2O => N-Acetyl-D-glucosamine + 1,6-anhydrous-N-Acetylmuramyl-tripeptide  (cytosol)
   Genes: WP_075551739.1

18. Anhydrous-N-Acetylmuramyl-tripeptide amidase
   1,6-anhydrous-N-Acetylmuramyl-tripeptide + H2O => L-alanine-D-glutamate-meso-2,6-diaminoheptanedioate + 1,6-anhydrous-N-Acetylmuramate  (cytosol)
   Genes: WP_075552503.1

19. N-Acetyl-D-glucosamine(anhydrous)N-Acetylmuramyl-tetrapeptide beta -1,4-N-acetylglucosaminidase
   N-Acetyl-D-glucosamine(anhydrous)N-Acetylmuramyl-tetrapeptide + H2O => N-Acetyl-D-glucosamine + 1,6-anhydrous-N-Acetylmuramyl-tetrapeptide  (cytosol)
   Genes: WP_075551739.1

20. Anhydrous-N-Acetylmuramyl-tetrapeptide amidase
   1,6-anhydrous-N-Acetylmuramyl-tetrapeptide + H2O => L-alanine-D-glutamate-meso-2,6-diaminoheptanedioate-D-alanine + 1,6-anhydrous-N-Acetylmuramate  (cytosol)
   Genes: WP_075552503.1

21. Murein D,D-endopeptidase (murein4px4p) (periplasm)
   H2O + Two disacharide linked murein units, tetrapeptide corsslinked tetrapeptide (A2pm->D-ala) (middle of chain) => Two linked disacharide tetrapeptide murein units (uncrosslinked, middle of chain)  (periplasm)

22. Murein lytic transglycosylase (murein4p4p) (periplasm)
   Two linked disacharide tetrapeptide murein units (uncrosslinked, middle of chain) => 2 N-Acetyl-D-glucosamine(anhydrous)N-Acetylmuramyl-tetrapeptide  (periplasm)
   Genes: WP_075552491.1

23. Murein L,D-endopeptidase (murein3px3p) (periplasm)
   H2O + Two disacharide linked murein units, tripeptide crosslinked tripeptide (A2pm->A2pm) (middle of chain) => Two linked disacharide tripeptide murein units (uncrosslinked, middle of chain)  (periplasm)
   Genes: WP_075551967.1 or WP_075552201.1 or WP_075552403.1

24. Murein lytic transglycosylase (murein3p3p) (periplasm)
   Two linked disacharide tripeptide murein units (uncrosslinked, middle of chain) => 2 N-Acetyl-D-glucosamine(anhydrous)N-Acetylmuramyl-tripeptide  (periplasm)
   Genes: WP_075552491.1

25. N-Acetyl-D-glucosamine(anhydrous)N-Acetylmuramyl-tripeptide amidase (periplasm)
   N-Acetyl-D-glucosamine(anhydrous)N-Acetylmuramyl-tripeptide + H2O => L-alanine-D-glutamate-meso-2,6-diaminoheptanedioate + N-Acetyl-D-glucosamine(anhydrous)N-Acetylmuramic acid  (periplasm)
   Genes: WP_075552503.1

26. Tripeptide (LalaDgluMdap) transport via ABC system (periplasm)
   ATP [cytosol] + H2O [cytosol] + L-alanine-D-glutamate-meso-2,6-diaminoheptanedioate [periplasm] => L-alanine-D-glutamate-meso-2,6-diaminoheptanedioate [cytosol] + ADP [cytosol] + H+ [cytosol] + Phosphate [cytosol]
   Genes: (WP_075552025.1 and WP_075552027.1 and WP_075552028.1 and WP_075552029.1 and WP_075552030.1) or (WP_075552026.1 and WP_075552027.1 and WP_075552028.1 and WP_075552029.1 and WP_075552030.1)

27. Murein L,D-endopeptidase (murein5px3p) (periplasm)
   H2O + Two disacharide linked murein units, pentapeptide corsslinked tripeptide (A2pm->A2pm) (middle of chain) => Two linked disacharide pentapeptide and tripeptide murein units (uncrosslinked, middle of chain)  (periplasm)
   Genes: WP_075551967.1 or WP_075552201.1 or WP_075552403.1

28. Murein lytic transglycosylase (murein4p3p) (periplasm)
   Two linked disacharide tetrapeptide and tripeptide murein units (uncrosslinked, middle of chain) => N-Acetyl-D-glucosamine(anhydrous)N-Acetylmuramyl-tripeptide + N-Acetyl-D-glucosamine(anhydrous)N-Acetylmuramyl-tetrapeptide  (periplasm)
   Genes: WP_075552491.1

Genes: WP_075552025.1, WP_075552027.1, WP_075552028.1, WP_075552029.1, WP_075552030.1, WP_075552026.1, WP_075552525.1, WP_075552503.1, WP_075551739.1, WP_075552269.1, WP_075551967.1, WP_075552201.1, WP_075552403.1, WP_075552491.1

Subsystem: Murein Recycling